Organism: Avicennia marina
Source: MapMan bin assignment (PLAZA 5.0)

Genes assigned to this bin (1):
- MSTRG.11896

MapMan bin: Solute transport > carrier-mediated transport > glycerate:glycolate transporter (PLGG1)
Identifier: 24.2.18
Parent bin: Solute transport > carrier-mediated transport
